L-cysteine biosynthesis in Brenneria goodwinii

Class: Amino-acid biosynthesis. Proteins placed by automatic annotation (unreviewed entries).

Sub-pathway: L-cysteine from L-serine
Step 1 of 2: serine O-acetyltransferase (EC 2.3.1.30). Genes: BN1221_01817 (A0A0G4JTX6)
  L-serine + acetyl-CoA = O-acetyl-L-serine + CoA [RHEA:24560]
Step 2 of 2: cysteine synthase (EC 2.5.1.47). Genes: BN1221_00626c (A0A0G4JQL9), BN1221_00600 (A0A0G4JQN3)
  O-acetyl-L-serine + hydrogen sulfide = L-cysteine + acetate [RHEA:14829]
